Organism: Candidatus Accumulibacter adjunctus. Proteins placed by automatic annotation (unreviewed entries).

Sub-pathway: pyridoxine 5'-phosphate from D-erythrose 4-phosphate
Step 4 of 5: 4-hydroxythreonine-4-phosphate dehydrogenase (EC 1.1.1.262). Genes: pdxA1 (AW08_01429, A0A011N041)
  4-(phosphooxy)-L-threonine + NAD(+) = 3-amino-2-oxopropyl phosphate + CO2 + NADH [RHEA:32275]
Step 5 of 5: pyridoxine 5'-phosphate synthase (EC 2.6.99.2). Genes: pdxJ (AW08_02019, A0A011MCM1)
  3-amino-2-oxopropyl phosphate + 1-deoxy-D-xylulose 5-phosphate = pyridoxine 5'-phosphate + phosphate + 2 H2O + H(+) [RHEA:15265]

Pathway: pyridoxine 5'-phosphate biosynthesis (cofactor biosynthesis) in Candidatus Accumulibacter adjunctus.
